Glycerolipid metabolism - Anomalospiza imberbis (cuckoo-finch)
KEGG pathway aib00561
Organism: Anomalospiza imberbis (cuckoo-finch) (Eukaryotes > Animals > Birds > Passeriformes)
The steps and any description are KEGG's general ones. This genome's genes are matched to them by orthology.
Only part of this genome's gene assignments is listed here.
Class: Metabolism > Lipid metabolism

Triacylglycerol biosynthesis (module M00089, complete in this genome)
1. sn-Glycerol 3-phosphate => 1-Acyl-sn-glycerol 3-phosphate. sn-Glycerol 3-phosphate + Acyl-CoA <=> 1-Acyl-sn-glycerol 3-phosphate + CoA (R00851, EC 2.3.1.15). Catalysed by glycerol-3-phosphate O-acyltransferase 1/2: GPAM (137478299).
2. 1-Acyl-sn-glycerol 3-phosphate => Phosphatidate. Phosphatidate + CoA <=> 1-Acyl-sn-glycerol 3-phosphate + Acyl-CoA (R02241, EC 2.3.1.51). Catalysed by lysocardiolipin and lysophospholipid acyltransferase: LCLAT1 (137471593); lysophosphatidic acid acyltransferase / lysophosphatidylinositol acyltransferase: AGPAT3 (137468200), AGPAT4 (137471156); lysophosphatidiate acyltransferase: AGPAT5 (137470385).
3. Phosphatidate => 1,2-Diacyl-sn-glycerol. Phosphatidate + H2O <=> 1,2-Diacyl-sn-glycerol + Orthophosphate (R02239, EC 3.1.3.4). Catalysed by phospholipid phosphatase: PLPP2 (137462910), PLPP1 (137464639), PLPP3 (137478791); phosphatidate phosphatase LPIN: LPIN1 (137470287), LPIN2 (137474589), LPIN3 (137484017); diacylglycerol diphosphate phosphatase / phosphatidate phosphatase: PLPP5 (137463455), PLPP4 (137478362).
4. 1,2-Diacyl-sn-glycerol => Triacylglycerol. Triacylglycerol + CoA <=> 1,2-Diacyl-sn-glycerol + Acyl-CoA (R02251, EC 2.3.1.20). Catalysed by diacylglycerol O-acyltransferase 2: DGAT2 (137468741), 137482360.

Acylglycerol degradation (module M00098, complete in this genome)
1. Triacylglycerol => 1,2-Diacyl-sn-glycerol. Triacylglycerol + H2O <=> 1,2-Diacyl-sn-glycerol + Fatty acid (R02250, EC 3.1.1.3). Catalysed by bile salt-stimulated lipase: 137486149; pancreatic triacylglycerol lipase: 137478343; patatin-like phospholipase domain-containing protein 2: PNPLA2 (137475966); endothelial lipase: LIPG (137465379).
2. 1,2-Diacyl-sn-glycerol => 1-Acylglycerol. 1,2-Diacyl-sn-glycerol + H2O <=> 1-Acylglycerol + Fatty acid (R02687, EC 3.1.1.3). Catalysed by bile salt-stimulated lipase: 137486149; pancreatic triacylglycerol lipase: 137478343; patatin-like phospholipase domain-containing protein 2: PNPLA2; endothelial lipase: LIPG.
3. 1-Acylglycerol => Glycerol. 1-Acylglycerol + H2O <=> Glycerol + Fatty acid (R01351, EC 3.1.1.23). Catalysed by acylglycerol lipase: MGLL (137480698).

Further reactions
Glycerol => sn-Glycerol 3-phosphate. ATP + Glycerol <=> ADP + sn-Glycerol 3-phosphate (R00847, EC 2.7.1.30). Catalysed by glycerol kinase: GK (137468272).
1-Acylglycerol => 1,2-Diacyl-sn-glycerol. Acyl-CoA + 1-Acylglycerol <=> CoA + 1,2-Diacyl-sn-glycerol (R03755, EC 2.3.1.22). Catalysed by 2-acylglycerol O-acyltransferase 2: MOGAT2 (137468740); 2-acylglycerol O-acyltransferase 1: MOGAT1 (137480076).
1,2-Diacyl-sn-glycerol => Phosphatidate. ATP + 1,2-Diacyl-sn-glycerol <=> ADP + Phosphatidate (R02240, EC 2.7.1.107). Catalysed by diacylglycerol kinase (ATP): DGKQ (137464564), DGKH (137469491), DGKI (137474357), DGKZ (137475832), DGKD (137480102), 137480200, 137482596, DGKE (137485260), DGKB (137485405).
Digalactosyl-diacylglycerol => 1,2-Diacyl-3-beta-D-galactosyl-sn-glycerol. Digalactosyl-diacylglycerol + H2O <=> 1,2-Diacyl-3-beta-D-galactosyl-sn-glycerol + D-Galactose (R04470, EC 3.2.1.22). Catalysed by alpha-galactosidase: GLA (137482726).
1-Acylglycerol => 1,2-Diacyl-sn-glycerol. 2,3-Dehydroacyl-CoA + 1-Acylglycerol <=> CoA + 1,2-Diacyl-sn-glycerol (R03756, EC 2.3.1.22). Catalysed by 2-acylglycerol O-acyltransferase 2: MOGAT2; 2-acylglycerol O-acyltransferase 1: MOGAT1.
Glycerone => Glycerone phosphate. ATP + Glycerone <=> ADP + Glycerone phosphate (R01011, EC 2.7.1.29). Catalysed by triose/dihydroxyacetone kinase / FAD-AMP lyase (cyclizing): TKFC (137476250).
Glycerol <=> D-Glyceraldehyde. Glycerol + NAD+ <=> D-Glyceraldehyde + NADH + H+ (R01036, EC 1.1.1.21). Catalysed by aldehyde reductase: 137474890.
D-Glyceraldehyde <=> D-Glycerate. D-Glyceraldehyde + NAD+ + H2O <=> D-Glycerate + NADH + H+ (R01752, EC 1.2.1.3). Catalysed by aldehyde dehydrogenase family 9 member A1: ALDH9A1 (137479082); aldehyde dehydrogenase family 7 member A1: ALDH7A1 (137465150).
D-Glycerate => 2-Phospho-D-glycerate. D-Glycerate + ATP <=> 2-Phospho-D-glycerate + ADP (R08572, EC 2.7.1.165). Catalysed by glycerate 2-kinase: GLYCTK (137480601).
Glycerol <=> D-Glyceraldehyde. Glycerol + NADP+ <=> D-Glyceraldehyde + NADPH + H+ (R01041, EC 1.1.1.2, 1.1.1.21). Catalysed by alcohol dehydrogenase (NADP+): AKR1A1 (137478647); aldehyde reductase: 137474890.

Modules complete in this genome
Acylglycerol degradation (M00098)
Triacylglycerol biosynthesis (M00089)
